# glycolysis > cytosolic branch > phosphoglycerate mutase

Organism: Eucalyptus grandis
Source: MapMan bin assignment (MapMan 3, Phytozome 201)

Genes assigned to this bin (8):
LOC104422072, LOC104418594, LOC104418589, LOC104418591, LOC104420444, LOC104418593, LOC104418596, EUGRSUZ_I00961

Identifier: 4.1.12
Parent bin: glycolysis > cytosolic branch
